Organism: Chryseobacterium wanjuense. Proteins placed by automatic annotation (unreviewed entries).

Sub-pathway: iminoaspartate from L-aspartate (oxidase route)
Step 1 of 1: L-aspartate oxidase (EC 1.4.3.16). Genes: SAMN05421841_2789 (A0A1I0RK85)
  L-aspartate + O2 = iminosuccinate + H2O2 [RHEA:25876]

Sub-pathway: nicotinate D-ribonucleotide from nicotinate
Step 1 of 1: nicotinate phosphoribosyltransferase (EC 6.3.4.21). Genes: pncB (SAMN05421841_2662, A0A1I0RGP4)
  5-phospho-alpha-D-ribose 1-diphosphate + nicotinate + ATP + H2O = nicotinate beta-D-ribonucleotide + ADP + phosphate + diphosphate [RHEA:36163]

Sub-pathway: deamido-NAD(+) from nicotinate D-ribonucleotide
Step 1 of 1: nicotinate-nucleotide adenylyltransferase (EC 2.7.7.18). Genes: nadD (SAMN05421841_2583, A0A1I0RF73)
  nicotinate beta-D-ribonucleotide + ATP + H(+) = deamido-NAD(+) + diphosphate [RHEA:22860]

Sub-pathway: NAD(+) from deamido-NAD(+) (ammonia route)
Step 1 of 1: NAD(+) synthase (EC 6.3.1.5). Genes: SAMN05421841_0416 (A0A1I0N725)
  deamido-NAD(+) + NH4(+) + ATP = AMP + diphosphate + NAD(+) + H(+) [RHEA:21188]

Sub-pathway: quinolinate from iminoaspartate
Step 1 of 1: quinolinate synthase (EC 2.5.1.72). Genes: nadA (SAMN05421841_0135, A0A1I0MS78)
  iminosuccinate + dihydroxyacetone phosphate = quinolinate + phosphate + 2 H2O + H(+) [RHEA:25888]

Not placed at a step:
Other members. Genes: SAMN05421841_2790 (A0A1I0RLH6)

Pathway: NAD(+) biosynthesis (cofactor biosynthesis) in Chryseobacterium wanjuense.
